One subsystem of EMBL GEMs Lihuaxuella thermophila DSM 46701, a genome-scale metabolic model of Lihuaxuella thermophila DSM 46701: 18 reactions and 24 genes.
The model file names no subsystems; reactions are grouped by the subsystem or pathway that their identifiers have in BiGG, VMH, KEGG or MetaCyc, so a group may be only a fragment of its pathway.

1. Enolase, EC 4.2.1.11
   D-Glycerate 2-phosphate ⇌ H2O + Phosphoenolpyruvate  (cytosol)
   Genes: WP_089972368.1

2. Pyruvate kinase, EC 2.7.1.40
   ADP + H+ + Phosphoenolpyruvate → ATP + Pyruvate  (cytosol)
   Genes: WP_089964740.1 or WP_089966148.1

3. Pyruvate dehydrogenase, EC 2.3.1.12
   Coenzyme A + Nicotinamide adenine dinucleotide + Pyruvate → Acetyl-CoA + CO2 + Nicotinamide adenine dinucleotide - reduced  (cytosol)
   Genes: (WP_089965585.1 and WP_089965586.1 and WP_089965588.1) or (WP_089965585.1 and WP_089965586.1 and WP_089965588.1 and WP_089966008.1)

4. Phosphoenolpyruvate synthase, EC 2.7.9.2
   ATP + H2O + Pyruvate → AMP + 2 H+ + Phosphoenolpyruvate + Phosphate  (cytosol)
   Genes: WP_089967652.1 or WP_089968810.1

5. Glycine-cleavage complex, EC 1.8.1.4
   Nicotinamide adenine dinucleotide + Dihydrolipolprotein → H+ + Nicotinamide adenine dinucleotide - reduced + Lipoylprotein  (cytosol)
   Genes: WP_089965585.1

6. Phosphoglycerate mutase, EC 5.4.2.12
   D-Glycerate 2-phosphate ⇌ 3-Phospho-D-glycerate  (cytosol)
   Genes: WP_089964424.1 or WP_089965826.1 or WP_089967040.1

7. Fructose-bisphosphate aldolase, EC 4.1.2.13
   D-Fructose 1,6-bisphosphate ⇌ Dihydroxyacetone phosphate + Glyceraldehyde 3-phosphate  (cytosol)
   Genes: WP_089967703.1

8. Triose-phosphate isomerase, EC 5.3.1.1
   Dihydroxyacetone phosphate ⇌ Glyceraldehyde 3-phosphate  (cytosol)
   Genes: WP_089972374.1

9. Glyceraldehyde-3-phosphate dehydrogenase, EC 1.2.1.59
   Glyceraldehyde 3-phosphate + Nicotinamide adenine dinucleotide + Phosphate ⇌ 3-Phospho-D-glyceroyl phosphate + H+ + Nicotinamide adenine dinucleotide - reduced  (cytosol)
   Genes: WP_089972381.1

10. Glyceraldehyde-3-phosphate dehydrogenase (NAD(P)+) (phosphorylating), EC 1.2.1.59
   3-Phospho-D-glyceroyl phosphate + H+ + Nicotinamide adenine dinucleotide phosphate - reduced → Glyceraldehyde 3-phosphate + Nicotinamide adenine dinucleotide phosphate + Phosphate  (cytosol)
   Genes: WP_089966188.1

11. Fructose-bisphosphatase, EC 3.1.3.11
   D-Fructose 1,6-bisphosphate + H2O → D-Fructose 6-phosphate + Phosphate  (cytosol)
   Genes: WP_089965446.1

12. Phosphofructokinase, EC 2.7.1.11
   ATP + D-Fructose 6-phosphate → ADP + D-Fructose 1,6-bisphosphate + H+  (cytosol)
   Genes: WP_089966146.1

13. Glucose-6-phosphate isomerase, EC 5.3.1.9
   D-Glucose 6-phosphate ⇌ D-Fructose 6-phosphate  (cytosol)
   Genes: WP_089967461.1

14. Glucose-6-phosphate phosphatase, EC 3.1.3.9
   D-Glucose 6-phosphate + H2O → D-Glucose + Phosphate  (cytosol)
   Genes: WP_089970628.1 or WP_089970720.1

15. Hexokinase (D-glucose:ATP), EC 2.7.1.2
   ATP + D-Glucose → ADP + D-Glucose 6-phosphate + H+  (cytosol)
   Genes: WP_089967446.1 or WP_089970401.1

16. Glycogen phosphorylase
   Glycogen + Phosphate → D-Glucose 1-phosphate  (cytosol)

17. Glucose-1-phosphate adenylyltransferase, EC 2.7.7.27
   ATP + D-Glucose 1-phosphate + H+ → ADPglucose + Diphosphate  (cytosol)

18. Glycogen synthase (ADPGlc), EC 2.4.1.21
   ADPglucose → ADP + Glycogen + H+  (cytosol)
   Genes: WP_089968563.1

Subsystem: Glycolysis / Gluconeogenesis